# Amino acid metabolism > degradation > arginine > urease accessory protein activities > urease accessory protein (ureF)

Organism: Capsicum annuum
Source: MapMan bin assignment (PLAZA 5.0)

Genes assigned to this bin (1):
- CAN.G1097.5

Identifier: 4.2.1.3.2
Parent bin: Amino acid metabolism > degradation > arginine > urease accessory protein activities
